Pathway: Phenylalanine metabolism - Arcobacter aquimarinus
KEGG pathway aaqi00360
Organism: Arcobacter aquimarinus (Prokaryotes > Bacteria > Campylobacterota > Arcobacter)
Derived from the reference map by orthology, which does not show that the pathway is active here.
Class: Metabolism > Amino acid metabolism

## Reactions
* 4-Hydroxy-2-oxopentanoate => Acetaldehyde. Acetaldehyde + Pyruvate <=> 4-Hydroxy-2-oxopentanoate (R00750, EC 4.1.3.39). Catalysed by 4-hydroxy 2-oxovalerate aldolase: AAQM_1697.
* Phenylpyruvate <=> L-Phenylalanine. L-Phenylalanine + 2-Oxoglutarate <=> Phenylpyruvate + L-Glutamate (R00694, EC 2.6.1.1, 2.6.1.9). Catalysed by aspartate aminotransferase: aspB (AAQM_0956); histidinol-phosphate aminotransferase: hisC (AAQM_2281).
* D-Phenylalanine => Phenylpyruvate. D-Phenylalanine + H2O + Quinone <=> Phenylpyruvate + Ammonia + Hydroquinone (R01374, EC 1.4.5.1). Catalysed by D-amino-acid dehydrogenase: AAQM_0792.
* L-Phenylalanine => 2-Phenylacetamide. L-Phenylalanine + Oxygen <=> 2-Phenylacetamide + CO2 (R00698, EC 1.11.1.21). Catalysed by catalase-peroxidase: AAQM_0735.
